Path2Models BMID000000141152: Linoleic acid metabolism
Organism: Shewanella sp. (strain ANA-3)
1 reaction and 1 gene.
The model assigns no subsystems; reactions are grouped by the KEGG pathway of their KEGG reaction, so a group may be only a fragment of its pathway. Arrows are two-way because the pipeline did not curate directions.

1. Phosphatidylcholine 2-acylhydrolase, EC 3.1.1.4
   linoleate + 1-acylglycerophosphocholine <-> a 1,2-diacyl-sn-glycero-3-phosphocholine + H2O  (intracellular)
   Genes: Shewana3_0861
   KEGG R07064